One subsystem of AGORA2 Lactobacillus zeae DSM 20178 KCTC 3804, a genome-scale metabolic model of Lactobacillus zeae DSM 20178 KCTC 3804, version 2.01: 3 reactions and 3 genes.
Reactions are grouped by the subsystem they have in other AGORA2 strains.

reaction | equation | compartment | EC | gene rule | PMID
6, 7-Dihydropteridine Reductase | 6,7-dihydrobiopterin + H+ + NADH => NAD+ + 5,6,7,8-tetrahydrobiopterin | cytoplasm | 1.5.1.34 | FD51_RS01395 | -
GTP Cyclohydrolase I | GTP + H2O => 7,8-dihydroneopterin 3-triphosphate(4-) + Formate + H+ | cytoplasm | 3.5.4.16 | FD51_RS08320 or FD51_RS09450 | -
NADPH:6, 7-Dihydropteridine Oxidoreductase Ec:1.5.1.34 | 6,7-dihydrobiopterin + H+ + NADPH => NADP+ + 5,6,7,8-tetrahydrobiopterin | cytoplasm | - | FD51_RS01395 | -

Subsystem: Tetrahydrobiopterin metabolism